Pathway: Vancomycin resistance - Vitreoscilla filiformis
KEGG pathway vff01502
Organism: Vitreoscilla filiformis (Prokaryotes > Bacteria > Betaproteobacteria > Vitreoscilla)
The steps and any description are KEGG's general ones. This genome's genes are matched to them by orthology.
Class: Human Diseases > Drug resistance: antimicrobial

Vancomycin (VCM) is a glycopeptide antibiotic agent that inhibits the synthesis of peptidolgycan in the production of bacterial cell walls. It is active in most Gram-positive bacteria and acts by binding to the D-Ala-D-Ala C-terminus of pentapeptide, thus blocking the addition of subunits to the peptidoglycan backbone. The resistance to VCM was first described among enterococci in the late 1980s in Europe. Subsequently, vancomycin-resistant enteococci (VRE) have been observed in many countries. The genes encoding resistance are carried on plasmids that can tranfer themselves from cell to cell and on tranponsons that can jump from plamids to the chromosome. Up to now, at least six resistance operon types are characterized, namely VanA, VanB, VanC, VanD, VanE and VanG. The VanA and VanB operons are detected on plasmids or in the chromosome, whereas the rest are found in the chromosome. In addition, Streptomyces, which is non-pathogenic, non-glycopeptide-producing actinomycete, also shows high-level resistance to VCM. In Streptomyces, novel genes (vanK and vanJ) are characterized with no counterparts found in the resistance clusters of pathogenic bacteria. The expression of vancomycin resistance pathway is induced by the VanS-VanR two component system, and D-Ala-D-Lac or D-Ala-D-Ser dipsipeptides are formed in place of D-Ala-D-Ala dipeptide. Thus, VCM cannot bind to pentadepsipeptide[D-Lac] or pentadepsipeptide[D-Ser]. The D-Ala-D-Lac variation shows high levels of resistance to VCM, especially in VanA type, wheras the D-Ala-D-Ser variation shows low levels of resistance. The modified pepidoglycan can interact with cross-linking enzymes (PBPs), thus cell wall is successfully formed.

Genes:
- VITFI_CDS0509: D-alanine--D-alanine ligase [K01921; EC 6.3.2.4]
- VITFI_CDS1215: Alanine racemase [K01775; EC 5.1.1.1]
- VITFI_CDS0515: UDP-N-acetylmuramoyl-tripeptide--D-alanyl-D-alanine ligase UDP-N-acetylmuramoylalanyl-D-glutamyl-2 [K01929; EC 6.3.2.10]
- VITFI_CDS0514: Phospho-N-acetylmuramoyl-pentapeptide-transferase [K01000; EC 2.7.8.13]
- VITFI_CDS0511: Undecaprenyldiphospho-muramoylpentapeptide beta-N-acetylglucosaminyltransferase UDP-N-acetylglucosamine--N-acetylmuramyl-(pentapeptide) pyrophosphoryl-UDP N-acetylglucosamine transferase [K02563; EC 2.4.1.227]
